Organism: Leptospira sarikeiensis. Proteins placed by automatic annotation (unreviewed entries).

Sub-pathway: L-seryl-tRNA(Sec) from L-serine and tRNA(Sec)
Step 1 of 1: serine--tRNA ligase (EC 6.1.1.11). Genes: serS (EHQ64_08345, A0A4R9K8H6)
  tRNA(Sec) + L-serine + ATP = L-seryl-tRNA(Sec) + AMP + diphosphate + H(+) [RHEA:42580]
  tRNA(Ser) + L-serine + ATP = L-seryl-tRNA(Ser) + AMP + diphosphate + H(+) [RHEA:12292]

Pathway: selenocysteinyl-tRNA(Sec) biosynthesis (aminoacyl-trna biosynthesis) in Leptospira sarikeiensis.
